A KEGG organism pathway
Organism: Takifugu flavidus (sansaifugu) (Eukaryotes > Animals > Fishes > other Teleostei)
Projected from a reference pathway through KEGG orthologs, so not all of it need apply to this organism.

[Interactions and regulation (reference wiring, genes placed by orthology)]
- egfra/130513758 [EGFR] activates grb2b/grb2a.
- sos2/130527393 [SOS] binds grb2b/grb2a.
- kras/zgc:55558 binds grb2b/grb2a.
- kras/zgc:55558 activates braf.
- braf phosphorylates map2k1.
- map2k1 phosphorylates mapk3/mapk1.
- mapk3/mapk1 phosphorylates ets1.
- mapk3/mapk1 inhibits etv7/130519325 [ETV6_7].

[Genes]
- spire1a (130518210): spire [K02098]
- spire1b (130532806): spire [K02098]
- 130536394: spire [K02098]
- piwil2 (130526122): piwi-like protein 2 [K02156]
- piwil1 (130526269): piwi-like protein 1 [K02156]
- fmn2b (130529104): formin 2 [K02184]
- fmn2a (130533395): formin 2 [K02184]
- notch1a (130516860): Notch 1 [K02599]
- notch1b (130525531): Notch 1 [K02599]
- 130521626: cytoplasmic polyadenylation element-binding protein 1-like isoform X1 [K02602]
- cpeb2 (130528561): cytoplasmic polyadenylation element-binding protein 2 isoform X1 [K02602]
- 130531088: cytoplasmic polyadenylation element-binding protein 4-like isoform X1 [K02602]
- cpeb3 (130534201): cytoplasmic polyadenylation element-binding protein 3 isoform X1 [K02602]
- cpeb4b (130537272): cytoplasmic polyadenylation element-binding protein 4b isoform X1 [K02602]
- ets1 (130534820): protein C-ets-1 isoform X1 [K02678]
- 130527393: son of sevenless [K03099]
- sos2 (130539853): son of sevenless [K03099]
- 130519325: transcription factor ETV6-like isoform X1 [K03211]
- etv7 (130530601): transcription factor ETV7 [K03211]
- 130513758: melanoma receptor tyrosine-protein kinase-like [K04361; EC 2.7.10.1]
- egfra (130539496): epidermal growth factor receptor [K04361; EC 2.7.10.1]
- grb2b (130514658): growth factor receptor-bound protein 2 [K04364]
- grb2a (130526745): growth factor receptor-bound protein 2 [K04364]
- braf (130519257): serine/threonine-protein kinase B-raf isoform X1 [K04365; EC 2.7.11.1]
- map2k1 (130535835): dual specificity mitogen-activated protein kinase kinase 1 [K04368; EC 2.7.12.2]
- mapk3 (130515150): mitogen-activated protein kinase 3 [K04371; EC 2.7.11.24]
- mapk1 (130526022): mitogen-activated protein kinase 1 [K04371; EC 2.7.11.24]
- zgc:55558 (130514432): GTPase KRas [K07827]
- kras (130536798): GTPase KRas isoform X1 [K07827]
- notch2 (130529363): Notch 2 [K20994]
- notch3 (130514388): neurogenic locus notch homolog protein 3 [K20995]

The pathway described above: Dorso-ventral axis formation - Takifugu flavidus (sansaifugu)
KEGG pathway tfs04320
Class: Organismal Systems > Development and regeneration
